One subsystem of Gut microbiome atlas model msp_1253, a genome-scale metabolic model of unclassified Clostridiales 2 (metagenomic species pangenome msp_1253): 31 reactions.
The model file names no subsystems; reactions are grouped by the subsystem or pathway that their identifiers have in BiGG, VMH, KEGG or MetaCyc, so a group may be only a fragment of its pathway.

- ATP + Acetyl-CoA + H2CO3 <-> ADP + Phosphate + H+ + Malonyl-CoA in the cytosol. Acetyl-CoA:carbon-dioxide ligase (ADP-forming) (EC 6.4.1.2), no gene assigned.
- Malonyl-CoA + ACP <-> CoA + Malonyl-acyl-carrierprotein- in the cytosol. malonyl-ACP:[acyl-carrier-protein] transferase (EC 2.3.1.0, 2.3.1.39, 2.3.1.85, 2.3.1.86), no gene assigned.
- H+ + Octanoyl-ACP + Malonyl-acyl-carrierprotein- -> CO2 + 3-oxodecanoyl-acp + ACP in the cytosol. Octanoyl-[acyl-carrier protein]:malonyl-[acyl-carrier-protein] (EC 2.3.1.41, 2.3.1.85, 2.3.1.86, 2.3.1.179, 2.3.1.180), no gene assigned.
- NADPH + H+ + 3-oxodecanoyl-acp -> NADP + (R)-3-Hydroxydecanoyl-[acyl-carrier protein] in the cytosol. (3R)-3-Hydroxydecanoyl-[acyl-carrier-protein]:NADP+ oxidoreductase (EC 1.1.1.100, 2.3.1.85, 2.3.1.86), no gene assigned.
- (R)-3-Hydroxydecanoyl-[acyl-carrier protein] <-> H2O + (2E)-Decenoyl-[acp] in the cytosol. (3R)-3-Hydroxybutanoyl-[acyl-carrier-protein] hydro-lyase (EC 2.3.1.85, 2.3.1.86, 4.2.1.58, 4.2.1.60, 4.2.1.61), no gene assigned.
- H+ + Myristoyl-ACP + Malonyl-acyl-carrierprotein- -> CO2 + 3-oxohexadecanoyl-acp + ACP in the cytosol. Tetradecanoyl-[acyl-carrier protein]:malonyl-[acyl-carrier-protein] (EC 2.3.1.41, 2.3.1.85, 2.3.1.86, 2.3.1.179, 2.3.1.180), no gene assigned.
- NADPH + H+ + 3-oxohexadecanoyl-acp -> NADP + R-3-hydroxypalmitoyl-acyl-carrierprotein- in the cytosol. (3R)-3-Hydroxypalmitoyl-[acyl-carrier-protein]:NADP+ oxidoreductase (EC 1.1.1.100, 2.3.1.85, 2.3.1.86), no gene assigned.
- R-3-hydroxypalmitoyl-acyl-carrierprotein- <-> H2O + (2E)-Hexadecenoyl-[acp] in the cytosol. (3R)-3-Hydroxypalmitoyl-[acyl-carrier-protein] hydro-lyase (EC 2.3.1.85, 2.3.1.86, 4.2.1.61), no gene assigned.
- H+ + Dodecanoyl-ACP + Malonyl-acyl-carrierprotein- -> CO2 + 3-oxotetradecanoyl-acp + ACP in the cytosol. dodecanoyl-[acyl-carrier-protein]:malonyl-[acyl-carrier-protein] (EC 2.3.1.41, 2.3.1.85, 2.3.1.86, 2.3.1.179, 2.3.1.180), no gene assigned.
- NADPH + H+ + 3-oxotetradecanoyl-acp -> NADP + HMA in the cytosol. (3R)-3-Hydroxytetradecanoyl-[acyl-carrier-protein]:NADP+ (EC 1.1.1.100, 2.3.1.85, 2.3.1.86), no gene assigned.
- HMA <-> H2O + (2E)-Tetradecenoyl-[acp] in the cytosol. (3R)-3-Hydroxypalmitoyl-[acyl-carrier-protein] hydro-lyase (EC 2.3.1.85, 2.3.1.86, 4.2.1.61), no gene assigned.
- H+ + Butyryl-ACP + Malonyl-acyl-carrierprotein- -> CO2 + 3-Oxohexanoyl-[acp] + ACP in the cytosol. butyryl-[acyl-carrier protein]:malonyl-[acyl-carrier-protein] (EC 2.3.1.41, 2.3.1.85, 2.3.1.86, 2.3.1.179, 2.3.1.180), no gene assigned.
- NADPH + H+ + 3-Oxohexanoyl-[acp] -> NADP + D-3-Hydroxyhexanoyl-[acp] in the cytosol. (3R)-3-Hydroxyhexanoyl-[acyl-carrier-protein]:NADP+ oxidoreductase (EC 1.1.1.100, 2.3.1.85, 2.3.1.86), no gene assigned.
- D-3-Hydroxyhexanoyl-[acp] <-> H2O + (2E)-Hexenoyl-[acp] in the cytosol. (3R)-3-Hydroxybutanoyl-[acyl-carrier-protein] hydro-lyase (EC 2.3.1.85, 2.3.1.86, 4.2.1.58), no gene assigned.
- H+ + Malonyl-acyl-carrierprotein- + Acetyl-ACP -> CO2 + Acetoacetyl-ACP + ACP in the cytosol. Acyl-[acyl-carrier-protein]:malonyl-[acyl-carrier-protein] (EC 2.3.1.41, 2.3.1.85, 2.3.1.86, 2.3.1.179, 2.3.1.180), no gene assigned.
- NADP + (R)-3-Hydroxybutanoyl-[acyl-carrier protein] <-> NADPH + H+ + Acetoacetyl-ACP in the cytosol. (3R)-3-Hydroxybutanoyl-[acyl-carrier protein]:NADP+ oxidoreductase (EC 1.1.1.100, 2.3.1.85, 2.3.1.86), no gene assigned.
- H+ + Decanoyl-ACP + Malonyl-acyl-carrierprotein- -> CO2 + 3-oxododecanoyl-acp + ACP in the cytosol. Decanoyl-[acyl-carrier protein]:malonyl-[acyl-carrier-protein] (EC 2.3.1.41, 2.3.1.85, 2.3.1.86, 2.3.1.179, 2.3.1.180), no gene assigned.
- NADPH + H+ + 3-oxododecanoyl-acp -> NADP + D-3-Hydroxydodecanoyl-[acp] in the cytosol. (3R)-3-Hydroxydodecanoyl-[acyl-carrier-protein]:NADP+ oxidoreductase (EC 1.1.1.100, 2.3.1.85, 2.3.1.86), no gene assigned.
- D-3-Hydroxydodecanoyl-[acp] <-> H2O + (2E)-Dodecenoyl-[acp] in the cytosol. (3R)-3-Hydroxybutanoyl-[acyl-carrier-protein] hydro-lyase (EC 2.3.1.85, 2.3.1.86, 4.2.1.58, 4.2.1.60, 4.2.1.61), no gene assigned.
- H+ + Hexanoyl-ACP + Malonyl-acyl-carrierprotein- -> CO2 + 3-oxooctanoyl-acp + ACP in the cytosol. hexanoyl-[acyl-carrier protein]:malonyl-[acyl-carrier-protein] (EC 2.3.1.41, 2.3.1.85, 2.3.1.86, 2.3.1.179, 2.3.1.180), no gene assigned.
- NADPH + H+ + 3-oxooctanoyl-acp -> NADP + (R)-3-Hydroxyoctanoyl-[acyl-carrier protein] in the cytosol. (3R)-3-Hydroxyoctanoyl-[acyl-carrier-protein]:NADP+ oxidoreductase (EC 1.1.1.100, 2.3.1.85, 2.3.1.86), no gene assigned.
- (R)-3-Hydroxyoctanoyl-[acyl-carrier protein] <-> H2O + (2E)-Octenoyl-[acp] in the cytosol. (3R)-3-Hydroxybutanoyl-[acyl-carrier-protein] hydro-lyase (EC 2.3.1.85, 2.3.1.86, 4.2.1.58, 4.2.1.59, 4.2.1.61), no gene assigned.
- ATP + CoA + H+ + Palmitate -> PPi + AMP + Palmitoyl-CoA in the cytosol. Palmitate:CoA ligase (AMP-forming) (EC 6.2.1.3), no gene assigned.
- (R)-3-Hydroxybutanoyl-[acyl-carrier protein] <-> H2O + But-2-enoyl-[acyl-carrier protein] in the cytosol. (3R)-3-Hydroxybutanoyl-[acyl-carrier-protein] hydro-lyase (EC 4.2.1.58), no gene assigned.
- H2O + Octadecenoyl-ACP -> H+ + Oleate + ACP in the cytosol. Oleoyl-[acyl-carrier-protein] hydrolase (EC 3.1.2.14), no gene assigned.
- H2O + Dodecanoyl-ACP -> H+ + ddca + ACP in the cytosol. Dodecanoyl-[acyl-carrier-protein] hydrolase (EC 3.1.2.21, 3.1.2.14), no gene assigned.
- NADPH + H+ + 3-Oxostearoyl-[acp] -> NADP + 3-Hydroxystearoyl-[acp] in the cytosol. 3oxoacyl-acp reductase (c18:0) (EC 1.1.1.100), no gene assigned.
- H2O + (2E)-Octadecenoyl-[acp] -> 3-Hydroxystearoyl-[acp] in the cytosol. 3hydroxyacyl-acp dehydratase (c18:0) (EC 4.2.1.-), no gene assigned.
- H2O + Decanoyl-ACP -> H+ + Decanoate + ACP in the cytosol. fatty-acyl-ACP hydrolase (EC 3.1.2.14, 3.1.2.-), no gene assigned.
- H2O + Octanoyl-ACP -> H+ + octanoate + ACP in the cytosol. fatty-acyl-ACP hydrolase (EC 3.1.2.14, 3.1.2.-), no gene assigned.
- H2O + Octadecanoyl-ACP -> H+ + ocdca + ACP in the cytosol. fatty-acyl-ACP hydrolase (EC 3.1.2.14), no gene assigned.

Subsystem: Fatty acid biosynthesis